# Cysteine and methionine metabolism - Solibacillus sp. R5-41
KEGG pathway sob00270
Organism: Solibacillus sp. R5-41 (Prokaryotes > Bacteria > Bacilli > Solibacillus)
Genes are placed on KEGG's reference pathway by orthology. The organism may not use every step.
Class: Metabolism > Amino acid metabolism

Cysteine and methionine are sulfur-containing amino acids. Cysteine is synthesized from serine through different pathways in different organism groups. In bacteria and plants, cysteine is converted from serine (via acetylserine) by transfer of hydrogen sulfide. In animals, methionine-derived homocysteine is used as sulfur source and its condensation product with serine (cystathionine) is converted to cysteine. Cysteine is metabolized to pyruvate in multiple routes. Methionine is an essential amino acid, which animals cannot synthesize. In bacteria and plants, methionine is synthesized from aspartate. S-Adenosylmethionine (SAM), synthesized from methionine and ATP, is a methyl group donor in many important transfer reactions including DNA methylation for regulation of gene expression. SAM may also be used to regenerate methionine in the methionine salvage pathway.

Methionine biosynthesis, aspartate => homoserine => methionine (module M00017, complete in this genome):
1. L-Aspartate => 4-Phospho-L-aspartate. ATP + L-Aspartate <=> ADP + 4-Phospho-L-aspartate (R00480, EC 2.7.2.4). Catalysed by aspartate kinase: CSE16_06685.
2. 4-Phospho-L-aspartate => L-Aspartate 4-semialdehyde. L-Aspartate 4-semialdehyde + Orthophosphate + NADP+ <=> 4-Phospho-L-aspartate + NADPH + H+ (R02291, EC 1.2.1.11). Catalysed by aspartate-semialdehyde dehydrogenase: CSE16_04725.
3. L-Aspartate 4-semialdehyde <=> L-Homoserine. L-Homoserine + NAD+ <=> L-Aspartate 4-semialdehyde + NADH + H+ (R01773, EC 1.1.1.3). Catalysed by homoserine dehydrogenase: CSE16_01630. Alternatively: L-Homoserine + NADP+ <=> L-Aspartate 4-semialdehyde + NADPH + H+ (R01775, EC 1.1.1.3). Catalysed by homoserine dehydrogenase: CSE16_01630.
4. L-Homoserine <=> O-Succinyl-L-homoserine. Succinyl-CoA + L-Homoserine <=> CoA + O-Succinyl-L-homoserine (R01777, EC 2.3.1.46). Catalysed by homoserine O-acetyltransferase/O-succinyltransferase: CSE16_12590; homoserine O-succinyltransferase/O-acetyltransferase: CSE16_09730.
5. O-Succinyl-L-homoserine => L-Cystathionine. O-Succinyl-L-homoserine + L-Cysteine <=> L-Cystathionine + Succinate (R03260, EC 2.5.1.48). Catalysed by cystathionine gamma-synthase: CSE16_11055.
6. From the product of step 3: L-Homoserine => O-Phospho-L-homoserine. ATP + L-Homoserine <=> ADP + O-Phospho-L-homoserine (R01771, EC 2.7.1.39). Catalysed by homoserine kinase: CSE16_19830.
7. O-Phospho-L-homoserine => L-Cystathionine. Reaction R13363. No gene is listed for this step.
8. L-Cystathionine => L-Homocysteine. L-Cystathionine + H2O <=> L-Homocysteine + Ammonia + Pyruvate (R01286, EC 4.4.1.13). Catalysed by cysteine-S-conjugate beta-lyase: CSE16_16745.
9. L-Homocysteine => L-Methionine. 5-Methyltetrahydrofolate + L-Homocysteine <=> Tetrahydrofolate + L-Methionine (R00946, EC 2.1.1.13). Catalysed by 5-methyltetrahydrofolate--homocysteine methyltransferase: metH (CSE16_19400); methionine synthase / methylenetetrahydrofolate reductase (NADH): CSE16_19405.

Cysteine biosynthesis, serine => cysteine (module M00021, complete in this genome):
1. L-Serine <=> O-Acetyl-L-serine. L-Serine + Acetyl-CoA <=> O-Acetyl-L-serine + CoA (R00586, EC 2.3.1.30). Catalysed by serine O-acetyltransferase: cysE (CSE16_20710).
2. O-Acetyl-L-serine + Hydrogen sulfide => L-Cysteine. O-Acetyl-L-serine + Hydrogen sulfide <=> L-Cysteine + Acetate (R00897, EC 2.5.1.47). Catalysed by cysteine synthase: cysK (CSE16_00415).

Cysteine biosynthesis, methionine => cysteine (module M00609, partly present):
1. L-Methionine => S-Adenosyl-L-methionine. Orthophosphate + Diphosphate + S-Adenosyl-L-methionine <=> ATP + L-Methionine + H2O (R00177, EC 2.5.1.6). Catalysed by S-adenosylmethionine synthetase: CSE16_16410.
2. S-Adenosyl-L-methionine => S-Adenosyl-L-homocysteine. Reaction R10404. No gene is listed for this step.
3. S-Adenosyl-L-homocysteine => S-Ribosyl-L-homocysteine. S-Adenosyl-L-homocysteine + H2O <=> S-Ribosyl-L-homocysteine + Adenine (R00194, EC 3.2.2.9). Catalysed by adenosylhomocysteine nucleosidase: CSE16_14815, CSE16_20895, CSE16_20080.
4. S-Ribosyl-L-homocysteine => L-Homocysteine. S-Ribosyl-L-homocysteine <=> (S)-4,5-Dihydroxypentane-2,3-dione + L-Homocysteine (R01291, EC 4.4.1.21). Catalysed by S-ribosylhomocysteine lyase: CSE16_05585.
5. L-Homocysteine => L-Cystathionine. Reaction R10305. No gene is listed for this step.
6. L-Cystathionine <=> L-Cysteine. Reaction R01001. No gene is listed for this step.

Further reactions:
5'-Methylthioadenosine => 5-Methylthio-D-ribose. 5'-Methylthioadenosine + H2O <=> Adenine + 5-Methylthio-D-ribose (R01401, EC 3.2.2.9). Catalysed by adenosylhomocysteine nucleosidase: CSE16_14815, CSE16_20895, CSE16_20080.
5'-Methylthioadenosine => S-Methyl-5-thio-D-ribose 1-phosphate. 5'-Methylthioadenosine + Orthophosphate <=> Adenine + S-Methyl-5-thio-D-ribose 1-phosphate (R01402, EC 2.4.2.28). Catalysed by purine-nucleoside/S-methyl-5'-thioadenosine phosphorylase / adenosine deaminase: CSE16_11340.
4-Methylthio-2-oxobutanoic acid <=> L-Methionine. L-Glutamine + 4-Methylthio-2-oxobutanoic acid <=> 2-Oxoglutaramate + L-Methionine (R12507, EC 2.6.1.117). Catalysed by L-glutamine---4-(methylsulfanyl)-2-oxobutanoate aminotransferase: CSE16_02040.
Methanethiol => L-Methionine. O-Acetyl-L-homoserine + Methanethiol <=> L-Methionine + Acetate (R00651, EC 2.5.1.49). Catalysed by O-acetylhomoserine (thiol)-lyase: CSE16_01620.
L-Homoserine => O-Acetyl-L-homoserine. Acetyl-CoA + L-Homoserine <=> CoA + O-Acetyl-L-homoserine (R01776, EC 2.3.1.31). Catalysed by homoserine O-acetyltransferase/O-succinyltransferase: CSE16_12590; homoserine O-succinyltransferase/O-acetyltransferase: CSE16_09730.
O-Acetyl-L-homoserine => L-Homocysteine. O-Acetyl-L-homoserine + Hydrogen sulfide <=> L-Homocysteine + Acetate (R01287, EC 2.5.1.49). Catalysed by O-acetylhomoserine (thiol)-lyase: CSE16_01620.
O-Acetyl-L-homoserine => L-Homocysteine. O-Acetyl-L-homoserine + Thiosulfate + Thioredoxin + H+ <=> L-Homocysteine + Sulfite + Thioredoxin disulfide + Acetate (R02026). Catalysed by cystathionine gamma-synthase: CSE16_11055; O-acetylhomoserine (thiol)-lyase: CSE16_01620.
O-Acetyl-L-homoserine => L-Cystathionine. O-Acetyl-L-homoserine + L-Cysteine <=> L-Cystathionine + Acetate (R03217, EC 2.5.1.48). Catalysed by cystathionine gamma-synthase: CSE16_11055.
O-Succinyl-L-homoserine => 2-Oxobutanoate. O-Succinyl-L-homoserine + H2O <=> 2-Oxobutanoate + Succinate + Ammonia (R00999, EC 2.5.1.48). Catalysed by cystathionine gamma-synthase: CSE16_11055.
2-Oxobutanoate <=> (S)-2-Aminobutanoate. (S)-2-Aminobutanoate + 2-Oxoglutarate <=> 2-Oxobutanoate + L-Glutamate (R10991, EC 2.6.1.42). Catalysed by branched-chain amino acid aminotransferase: CSE16_05430.
O-Succinyl-L-homoserine => L-Homocysteine. O-Succinyl-L-homoserine + Hydrogen sulfide <=> L-Homocysteine + Succinate (R01288, EC 2.5.1.48). Catalysed by cystathionine gamma-synthase: CSE16_11055.
L-Cysteine <=> Pyruvate. L-Cysteine + H2O <=> Hydrogen sulfide + Pyruvate + Ammonia (R00782, EC 4.4.1.13). Catalysed by cysteine-S-conjugate beta-lyase: CSE16_16745.
3-Sulfino-L-alanine => 3-Sulfinylpyruvate. 3-Sulfino-L-alanine + 2-Oxoglutarate <=> 3-Sulfinylpyruvate + L-Glutamate (R02619, EC 2.6.1.1). Catalysed by aspartate aminotransferase: CSE16_06180.
Mercaptopyruvate => Pyruvate. Mercaptopyruvate + Thioredoxin <=> Hydrogen sulfide + Pyruvate + Thioredoxin disulfide (R03105, EC 2.8.1.2). Catalysed by thiosulfate/3-mercaptopyruvate sulfurtransferase: CSE16_06295.
L-Cysteine <=> Mercaptopyruvate. L-Cysteine + 2-Oxoglutarate <=> Mercaptopyruvate + Glutamate (R00896, EC 2.6.1.1). Catalysed by aspartate aminotransferase: CSE16_06180.
L-Cysteate <=> 3-Sulfopyruvate. L-Cysteate + 2-Oxoglutarate <=> 3-Sulfopyruvate + L-Glutamate (R02433, EC 2.6.1.1). Catalysed by aspartate aminotransferase: CSE16_06180.
L-Cystine => Thiocysteine. L-Cystine + H2O <=> Pyruvate + Ammonia + Thiocysteine (R02408, EC 4.4.1.13). Catalysed by cysteine-S-conjugate beta-lyase: CSE16_16745.
L-Serine => Dehydroalanine. L-Serine <=> Dehydroalanine + H2O (R00590, EC 4.3.1.17). Catalysed by L-serine dehydratase: sdaAB (CSE16_04225), sdaAA (CSE16_04230).
O-Phospho-L-serine <=> 3-Phosphonooxypyruvate. O-Phospho-L-serine + 2-Oxoglutarate <=> 3-Phosphonooxypyruvate + L-Glutamate (R04173, EC 2.6.1.52). Catalysed by phosphoserine aminotransferase: CSE16_18055.
3-Phosphonooxypyruvate <=> 3-Phospho-D-glycerate. 3-Phospho-D-glycerate + NAD+ <=> 3-Phosphonooxypyruvate + NADH + H+ (R01513, EC 1.1.1.95). Catalysed by D-3-phosphoglycerate dehydrogenase / 2-oxoglutarate reductase: CSE16_18085.
O-Phospho-L-serine => L-Cysteine. O-Phospho-L-serine + Hydrogen sulfide <=> L-Cysteine + Orthophosphate (R07274, EC 2.5.1.47). Catalysed by cysteine synthase: cysK.
L-Methionine S-oxide => L-Methionine. L-Methionine + Thioredoxin disulfide + H2O <=> L-Methionine S-oxide + Thioredoxin (R02025, EC 1.8.4.14). Catalysed by L-methionine (R)-S-oxide reductase: CSE16_16075.
(2R)-3-Sulfolactate <=> 3-Sulfopyruvate. (2R)-3-Sulfolactate + NAD+ <=> 3-Sulfopyruvate + NADH + H+ (R07136, EC 1.1.1.37). Catalysed by malate dehydrogenase: mdh (CSE16_15930).

Modules complete in this genome:
Cysteine biosynthesis, serine => cysteine (M00021)
Methionine biosynthesis, aspartate => homoserine => methionine (M00017)
